phaeogem Undaria pinnatifida: nicotine degradation I (pyridine pathway)
Organism: Undaria pinnatifida
3 reactions and 7 genes.

1. 2-Oxoglutaramate amidohydrolase
   2-oxoglutaramate + H2O → 2-oxoglutarate + ammonium  (cytosol)
   Genes: (UNPIN0243CG0180) or (UNPIN0268CG0060) or (UNPIN1210CG0020) or (UNPIN0281CG0110) or (UNPIN0006CG0700)

2. 4-Aminobutanoate:2-oxoglutarate aminotransferase
   4-aminobutanoate + 2-oxoglutarate ⇌ L-glutamate + succinate semialdehyde  (cytosol)
   Genes: UNPIN0615CG0030

3. Succinate-semialdehyde:NADP+ oxidoreductase
   succinate semialdehyde + NADP+ + H2O → succinate + NADPH + 2 H+  (cytosol)
   Genes: UNPIN0017CG0270